IMP biosynthesis via salvage pathway in Acinetobacter halotolerans

Class: Purine metabolism. Proteins placed by automatic annotation (unreviewed entries).

Sub-pathway: IMP from hypoxanthine
Step 1 of 1: hypoxanthine phosphoribosyltransferase (EC 2.4.2.8). Genes: hpt (EXE30_14960, A0A4Q6XEU6)
  IMP + diphosphate = hypoxanthine + 5-phospho-alpha-D-ribose 1-diphosphate [RHEA:17973]
  GMP + diphosphate = guanine + 5-phospho-alpha-D-ribose 1-diphosphate [RHEA:25424]
